[Haemophilus] ducreyi GHA3
==========================

Carbohydrate-active enzymes of this genome, by CAZy family (locus or protein name [GenBank protein]).
Taxonomy ID: 730
Lineage: cellular organisms; Bacteria; Pseudomonadati; Pseudomonadota; Gammaproteobacteria; Pasteurellales; Pasteurellaceae; Haemophilus; [Haemophilus] ducreyi
Glycoside Hydrolases (GH) in 8 proteins; GlycosylTransferases (GT) in 26 proteins; Carbohydrate Esterases (CE) in 2 proteins; Carbohydrate-Binding Modules (CBM) in 5 proteins

GH3
  A6043_02270 [ANF70233.1]
GH23
  A6043_07085 [ANF71074.1]
  A6043_08220 (MltC) [ANF71276.1]
  A6043_04170 [ANF70562.1]
GH73
  A6043_06580 [ANF70987.1]
GH102
  A6043_03445 [ANF71357.1]
GHnc
  A6043_06140 [ANF70909.1]
  A6043_07930 [ANF71222.1]
GT2
  A6043_01990 [ANF70185.1]
  A6043_06745 [ANF71388.1]
  A6043_06740 [ANF71012.1]
  A6043_05045 [ANF70717.1]
  A6043_01605 [ANF70117.1]
GT8
  A6043_05490 [ANF70792.1]
GT9
  A6043_03105 [ANF70380.1]
  A6043_05040 [ANF70716.1]
  A6043_07690 [ANF71181.1]
  A6043_01910 [ANF70171.1]
GT19
  A6043_06900 (LpxB) [ANF71038.1]
GT25
  A6043_02015 [ANF70190.1]
  A6043_03100 [ANF70379.1]
  A6043_06755 [ANF71389.1]
GT26
  A6043_01300 [ANF70066.1]
GT28
  A6043_06980 (MurG) [ANF71053.1]
GT30
  A6043_01955 [ANF71343.1]
GT41
  A6043_01085 [ANF70031.1]
GT51
  A6043_01830 [ANF70157.1]
GT56
  A6043_01290 [ANF70064.1]
GT80
  A6043_00030 [ANF69856.1]
GT100
  A6043_07570 [ANF71157.1]
GT119
  A6043_00775 [ANF71336.1]
  A6043_08280 [ANF71286.1]
GT120
  A6043_01295 [ANF70065.1]
GT129
  A6043_06750 [ANF71390.1]
CE9
  A6043_01255 (NagA) [ANF70059.1]
CE11
  A6043_07010 (LpxC) [ANF71059.1]
CBM13
  A6043_07335 (fragment) [ANF71392.1]
CBM50
  A6043_07640 [ANF71171.1]
  A6043_07290 [ANF71104.1]
  A6043_01935 [ANF70176.1]
  A6043_07295 [ANF71105.1]